Organism: Homo sapiens
Evidence: text mining, prediction, high-throughput screens or automatic expansion of pathway diagrams; not curated as such by hand

Text-mined or predicted regulation:
Transcription factors without a cited paper, each regulates transcription of [this gene product]: CEBPA, CTCF, E2F1, FOXA1, GATA3, HNF4A, MITF, RUNX1, ZNF263 [PAZAR, DoRothEA confidence D]

Intercellular roles and location: ecm, intracellular, secreted, transmembrane

Target: ABHD18
Identifier: Q0P651
Protein name: Cardiolipin-specific deacylase, mitochondrial